CTP biosynthesis via de novo pathway in Poecilia formosa

Class: Pyrimidine metabolism. Proteins placed by automatic annotation (unreviewed entries).

Sub-pathway: CTP from UDP
Step 2 of 2: CTP synthase (glutamine hydrolyzing) (EC 6.3.4.2). Genes: ENSPFOG00000004872.2 (A0A087XGQ9)
  UTP + L-glutamine + ATP + H2O = CTP + L-glutamate + ADP + phosphate + 2 H(+) [RHEA:26426]
